MapMan bin: Nutrient uptake > sulfur assimilation > sulfate assimilation
Species: Spirodela polyrhiza
Database: MapMan bin assignment (MapMan store resource 545)
Identifier: 25.2.1
Parent bin: Nutrient uptake > sulfur assimilation
Child terms with annotated genes: Nutrient uptake > sulfur assimilation > sulfate assimilation > ATP sulfurylase (APS) (3); Nutrient uptake > sulfur assimilation > sulfate assimilation > adenosine phosphosulfate kinase (APK) (3); Nutrient uptake > sulfur assimilation > sulfate assimilation > (phospho)adenosine phosphosulfate reductase (APR) (2); Nutrient uptake > sulfur assimilation > sulfate assimilation > Fd-dependent sulfite reductase (SIR) (2)

Nutrient uptake > sulfur assimilation > sulfate assimilation > ATP sulfurylase (APS) (3):
spipo9g0001800, spipo2g0019200, spipo1g0062600

Nutrient uptake > sulfur assimilation > sulfate assimilation > adenosine phosphosulfate kinase (APK) (3):
- spipo24g0005500
- spipo24g0005800
- spipo2g0066600

Nutrient uptake > sulfur assimilation > sulfate assimilation > (phospho)adenosine phosphosulfate reductase (APR) (2):
- spipo8g0005200
- spipo7g0021800

Nutrient uptake > sulfur assimilation > sulfate assimilation > Fd-dependent sulfite reductase (SIR) (2):
spipo2g0070600, spipo3g0097500
